Organism: Pustulibacterium marinum. Proteins placed by automatic annotation (unreviewed entries).

Sub-pathway: sulfite from sulfate
Step 2 of 3: adenylyl-sulfate kinase (EC 2.7.1.25). Genes: cysC (SAMN05216480_101535, A0A1I7F1I1)
  adenosine 5'-phosphosulfate + ATP = 3'-phosphoadenylyl sulfate + ADP + H(+) [RHEA:24152]

Pathway: hydrogen sulfide biosynthesis (sulfur metabolism) in Pustulibacterium marinum.
